FMN biosynthesis in Pseudidiomarina taiwanensis

Class: Cofactor biosynthesis. Proteins placed by automatic annotation (unreviewed entries).

Sub-pathway: FMN from riboflavin (ATP route)
Step 1 of 1: riboflavin kinase (EC 2.7.1.26); FAD synthase (EC 2.7.7.2). Genes: CWI83_04810 (A0A432ZKD2)
  riboflavin + ATP = FMN + ADP + H(+) [RHEA:14357]
  FMN + ATP + H(+) = FAD + diphosphate [RHEA:17237]
